Glutathione metabolism - Stenotrophomonas indicatrix
KEGG pathway sinc00480
Organism: Stenotrophomonas indicatrix (Prokaryotes > Bacteria > other Gammaproteobacteria > Stenotrophomonas)
Derived from the reference map by orthology, which does not show that the pathway is active here.
Class: Metabolism > Metabolism of other amino acids

Glutathione biosynthesis, glutamate => glutathione (module M00118, complete in this genome)
(1) L-Glutamate => gamma-L-Glutamyl-L-cysteine. ATP + L-Glutamate + L-Cysteine <=> ADP + Orthophosphate + gamma-L-Glutamyl-L-cysteine (R00894, EC 6.3.2.2). Catalysed by glutamate---cysteine ligase: egtA (DAIF1_35180).
(2) gamma-L-Glutamyl-L-cysteine => Glutathione. ATP + gamma-L-Glutamyl-L-cysteine + Glycine <=> ADP + Orthophosphate + Glutathione (R00497, EC 6.3.2.3). Catalysed by glutathione synthase: gshB (DAIF1_32210).

Further reactions
NADPH + Glutathione disulfide => NADP+ + Glutathione. 2 Glutathione + NADP+ <=> Glutathione disulfide + NADPH + H+ (R00115, EC 1.8.1.7). Catalysed by glutathione reductase (NADPH): garB (DAIF1_29980).
Glutathione => Glutathione disulfide. Hydrogen peroxide + 2 Glutathione <=> Glutathione disulfide + 2 H2O (R00274, EC 1.11.1.9). Catalysed by glutathione peroxidase: DAIF1_27200, gpx1 (DAIF1_27610), btuE (DAIF1_41750).
Glutathione => Cys-Gly + L-Glutamate. Glutathione + H2O <=> Cys-Gly + L-Glutamate (R00494, EC 3.4.19.13). Catalysed by gamma-glutamyltranspeptidase / glutathione hydrolase: ggt (DAIF1_16410), ywrD (DAIF1_34450).
Cys-Gly => Glycine + L-Cysteine. Cys-Gly + H2O <=> L-Cysteine + Glycine (R00899, EC 3.4.11.1). Catalysed by leucyl aminopeptidase: pepA_1 (DAIF1_03040), pepA_2 (DAIF1_05990).
Glutathione + L-Amino acid => (5-L-Glutamyl)-L-amino acid + Cys-Gly. Glutathione + L-Amino acid <=> Cys-Gly + (5-L-Glutamyl)-L-amino acid (R01262, EC 2.3.2.2). Catalysed by gamma-glutamyltranspeptidase / glutathione hydrolase: ggt, ywrD.
RX + Glutathione => R-S-Glutathione. RX + Glutathione <=> Halide + R-S-Glutathione (R03522, EC 2.5.1.18). Catalysed by glutathione S-transferase: gst_1 (DAIF1_08530), gstB_1 (DAIF1_14440), yfcG_1 (DAIF1_17800), yfcG_2 (DAIF1_27410), gst_2 (DAIF1_27530), DAIF1_32850, DAIF1_36880, gstB_2 (DAIF1_37380), gstB_3 (DAIF1_41780).
R-S-Glutathione => R-S-Cysteinylglycine + L-Glutamate. R-S-Glutathione + H2O <=> R-S-Cysteinylglycine + L-Glutamate (R03916, EC 2.3.2.2). Catalysed by gamma-glutamyltranspeptidase / glutathione hydrolase: ggt, ywrD.
R-S-Cysteinylglycine => S-Substituted L-cysteine + Glycine. R-S-Cysteinylglycine + H2O <=> S-Substituted L-cysteine + Glycine (R04951, EC 3.4.11.1). Catalysed by leucyl aminopeptidase: pepA_1, pepA_2.
Glutathione => Glutathione disulfide. 2 Glutathione + ROOH <=> Glutathione disulfide + H2O + ROH (R12578, EC 1.11.1.27). Catalysed by glutaredoxin/glutathione-dependent peroxiredoxin: garA (DAIF1_31440).
NADP+ => NADPH. Isocitrate + NADP+ <=> 2-Oxoglutarate + CO2 + NADPH + H+ (R00267, EC 1.1.1.42). Catalysed by isocitrate dehydrogenase: icd (DAIF1_38090).
NADP+ => NADPH. 6-Phospho-D-gluconate + NADP+ <=> D-Ribulose 5-phosphate + CO2 + NADPH + H+ (R01528, EC 1.1.1.44). Catalysed by 6-phosphogluconate dehydrogenase: DAIF1_35590.
NADP+ => NADPH. beta-D-Glucose 6-phosphate + NADP+ <=> D-Glucono-1,5-lactone 6-phosphate + NADPH + H+ (R02736, EC 1.1.1.363, 1.1.1.49). Catalysed by glucose-6-phosphate 1-dehydrogenase: zwf (DAIF1_16200).
Putrescine => Spermidine. S-Adenosylmethioninamine + Putrescine <=> 5'-Methylthioadenosine + Spermidine (R01920, EC 2.5.1.16). Catalysed by spermidine synthase: speE (DAIF1_38990).
Cadaverine => Aminopropylcadaverine. S-Adenosylmethioninamine + Cadaverine <=> 5'-Methylthioadenosine + Aminopropylcadaverine (R08359, EC 2.5.1.16). Catalysed by spermidine synthase: speE.

Modules complete in this genome
Glutathione biosynthesis, glutamate => glutathione (M00118)
